# Riboflavin metabolism - Bacillus aerophilus
KEGG pathway baer00740
Organism: Bacillus aerophilus (Prokaryotes > Bacteria > Bacilli > Bacillus)
Projected from a reference pathway through KEGG orthologs, so not all of it need apply to this organism.
Class: Metabolism > Metabolism of cofactors and vitamins

Riboflavin biosynthesis, plants and bacteria, GTP => riboflavin/FMN/FAD (module M00125, complete in this genome)
Step 1: GTP => 2,5-Diamino-6-(5-phospho-D-ribosylamino)pyrimidin-4(3H)-one. GTP + 4 H2O <=> Formate + 2,5-Diamino-6-(5-phospho-D-ribosylamino)pyrimidin-4(3H)-one + 2 Orthophosphate (R00425, EC 3.5.4.25). Catalysed by GTP cyclohydrolase II: BAE_06490, BAE_11240, BAE_13240.
Step 2: 2,5-Diamino-6-(5-phospho-D-ribosylamino)pyrimidin-4(3H)-one => 5-Amino-6-(5'-phosphoribosylamino)uracil. 2,5-Diamino-6-(5-phospho-D-ribosylamino)pyrimidin-4(3H)-one + H2O <=> 5-Amino-6-(5'-phosphoribosylamino)uracil + Ammonia (R03459, EC 3.5.4.26). Catalysed by diaminohydroxyphosphoribosylaminopyrimidine deaminase / 5-amino-6-(5-phosphoribosylamino)uracil reductase: ribD (BAE_06495), ribD (BAE_11255).
Step 3: 5-Amino-6-(5'-phosphoribosylamino)uracil => 5-Amino-6-(5'-phospho-D-ribitylamino)uracil. 5-Amino-6-(5'-phospho-D-ribitylamino)uracil + NADP+ <=> 5-Amino-6-(5'-phosphoribosylamino)uracil + NADPH + H+ (R03458, EC 1.1.1.193). Catalysed by diaminohydroxyphosphoribosylaminopyrimidine deaminase / 5-amino-6-(5-phosphoribosylamino)uracil reductase: ribD.
Step 4: 5-Amino-6-(5'-phospho-D-ribitylamino)uracil => 5-Amino-6-(1-D-ribitylamino)uracil. 5-Amino-6-(5'-phospho-D-ribitylamino)uracil + H2O <=> 5-Amino-6-(1-D-ribitylamino)uracil + Orthophosphate (R07280, EC 3.1.3.104). Catalysed by 5-amino-6-(5-phospho-D-ribitylamino)uracil phosphatase: BAE_13095.
Step 5: New starting compound: D-Ribulose 5-phosphate => L-3,4-Dihydroxybutan-2-one 4-phosphate. D-Ribulose 5-phosphate <=> L-3,4-Dihydroxybutan-2-one 4-phosphate + Formate (R07281, EC 4.1.99.12). Catalysed by 3,4-dihydroxy 2-butanone 4-phosphate synthase: ribB (BAE_18210).
Step 6: 5-Amino-6-(1-D-ribitylamino)uracil + L-3,4-Dihydroxybutan-2-one 4-phosphate => 6,7-Dimethyl-8-(D-ribityl)lumazine. 5-Amino-6-(1-D-ribitylamino)uracil + L-3,4-Dihydroxybutan-2-one 4-phosphate <=> 6,7-Dimethyl-8-(D-ribityl)lumazine + 2 H2O + Orthophosphate (R04457, EC 2.5.1.78). Catalysed by 6,7-dimethyl-8-ribityllumazine synthase: BAE_18205.
Step 7: 6,7-Dimethyl-8-(D-ribityl)lumazine => Riboflavin. 2 6,7-Dimethyl-8-(D-ribityl)lumazine <=> Riboflavin + 5-Amino-6-(1-D-ribitylamino)uracil (R00066, EC 2.5.1.9). Catalysed by riboflavin synthase: BAE_18215.
Step 8: Riboflavin => FMN. ATP + Riboflavin <=> ADP + FMN (R00549, EC 2.7.1.26). Catalysed by riboflavin kinase / FMN adenylyltransferase: BAE_15750.
Step 9: FMN => FAD. ATP + FMN <=> Diphosphate + FAD (R00161, EC 2.7.7.2). Catalysed by riboflavin kinase / FMN adenylyltransferase: BAE_15750.

Further reactions
* FMN => Reduced FMN. Reduced FMN + NADP+ <=> FMN + NADPH + H+ (R05706, EC 1.5.1.38). Catalysed by FMN reductase (NADPH): BAE_06150.
* Dimethylallyl diphosphate => Dimethylallyl phosphate. Dimethylallyl diphosphate + H2O <=> Dimethylallyl phosphate + Orthophosphate (R12896, EC 3.6.1.-). Catalysed by ADP-ribose diphosphatase: BAE_18365.
* Prenol => Dimethylallyl phosphate. Prenol + ATP <=> Dimethylallyl phosphate + ADP (R12897, EC 2.7.1.-). Catalysed by hydroxyethylthiazole kinase: BAE_06260.

Modules complete in this genome
* Riboflavin biosynthesis, plants and bacteria, GTP => riboflavin/FMN/FAD (M00125)
